FAD biosynthesis in Reichenbachiella faecimaris

Class: Cofactor biosynthesis. Proteins placed by automatic annotation (unreviewed entries).

Sub-pathway: FAD from FMN
Step 1 of 1: FAD synthase (EC 2.7.7.2); riboflavin kinase (EC 2.7.1.26). Genes: SAMN04488029_2605 (A0A1W2GGX0)
  FMN + ATP + H(+) = FAD + diphosphate [RHEA:17237]
  riboflavin + ATP = FMN + ADP + H(+) [RHEA:14357]
